# Phytohormone action > salicylic acid > conjugation and degradation > salicylic acid 3-hydroxylase (DLO)

Organism: Triticum dicoccoides
Source: MapMan bin assignment (PLAZA 5.0)

Genes assigned to this bin (2):
- LOC119355978 (protein DMR6-LIKE OXYGENASE 1-like)
- TRIDC2BG059970

Identifier: 11.8.3.4
Parent bin: Phytohormone action > salicylic acid > conjugation and degradation
